AMP biosynthesis via salvage pathway in Belnapia rosea

Class: Purine metabolism. Proteins placed by automatic annotation (unreviewed entries).

Sub-pathway: AMP from ADP
Step 1 of 1: adenylate kinase (EC 2.7.4.3). Genes: adk (SAMN04487779_102924, A0A1G7C624)
  AMP + ATP = 2 ADP [RHEA:12973]

Sub-pathway: AMP from adenine
Step 1 of 1: adenine phosphoribosyltransferase (EC 2.4.2.7). Genes: apt (SAMN04487779_1004211, A0A1G6S0J4)
  AMP + diphosphate = 5-phospho-alpha-D-ribose 1-diphosphate + adenine [RHEA:16609]
